Formaldehyde degradation in Aspergillus pseudotamarii

Class: One-carbon metabolism. Proteins placed by automatic annotation (unreviewed entries).

Sub-pathway: formate from formaldehyde (glutathione route)
Step 1 of 3: S-(hydroxymethyl)glutathione synthase (EC 4.4.1.22). Genes: BDV38DRAFT_270498 (A0A5N6SVE8), BDV38DRAFT_291892 (A0A5N6SW01)
  S-(hydroxymethyl)glutathione = glutathione + formaldehyde [RHEA:22488]
